MapMan bin: Redox homeostasis > ascorbate-based redox regulation > ascorbate metabolism > L-gulose and D-gluconorate biosynthesis pathways
Species: Pisum sativum
Database: MapMan bin assignment (PLAZA 5.0)
Identifier: 10.5.6.2
Parent bin: Redox homeostasis > ascorbate-based redox regulation > ascorbate metabolism
Child terms with annotated genes: Redox homeostasis > ascorbate-based redox regulation > ascorbate metabolism > L-gulose and D-gluconorate biosynthesis pathways > L-gulono-1,4-lactone oxidase (GULLO) (8)

Redox homeostasis > ascorbate-based redox regulation > ascorbate metabolism > L-gulose and D-gluconorate biosynthesis pathways > L-gulono-1,4-lactone oxidase (GULLO) (8):
Psat6g075600 Psat0s3511g0040 Psat0s1315g0440 Psat0s1315g0560 Psat6g075560 Psat0s3850g0080 Psat3g005720 Psat4g217480
